Organism: Lotus japonicus
Source: MapMan bin assignment (PLAZA 5.0)

Genes assigned to this bin (2):
- LjContig00357g0020173
- Lj6g0020395

MapMan bin: Phytohormone action > jasmonic acid > perception and signal transduction > receptor complex > component COI
Identifier: 11.7.2.1.1
Parent bin: Phytohormone action > jasmonic acid > perception and signal transduction > receptor complex
